Hexose metabolism in Streptomyces turgidiscabies Car8

Class: Carbohydrate metabolism. Proteins placed by automatic annotation (unreviewed entries).

Member: aldose 1-epimerase (EC 5.1.3.3). Genes: STRTUCAR8_03477 (L7FFB5), STRTUCAR8_03453 (L7FFJ0)
  alpha-D-glucose = beta-D-glucose [RHEA:10264]
